Ascorbate and aldarate metabolism - Ectopseudomonas hydrolytica
KEGG pathway phf00053
Organism: Ectopseudomonas hydrolytica (Prokaryotes > Bacteria > other Gammaproteobacteria > Ectopseudomonas)
Projected from a reference pathway through KEGG orthologs, so not all of it need apply to this organism.
Only part of this genome's gene assignments is listed here.
Class: Metabolism > Carbohydrate metabolism

Reactions
5-Dehydro-4-deoxy-D-glucarate <=> 2,5-Dioxopentanoate. 5-Dehydro-4-deoxy-D-glucarate <=> 2,5-Dioxopentanoate + H2O + CO2 (R02279, EC 4.2.1.41). Catalysed by 5-dehydro-4-deoxyglucarate dehydratase: kdgD (NLY38_06095).
D-Galactarate <=> 5-Dehydro-4-deoxy-D-glucarate. D-Galactarate <=> 5-Dehydro-4-deoxy-D-glucarate + H2O (R05608, EC 4.2.1.42). Catalysed by galactarate dehydratase: garD (NLY38_06110).
